A KEGG organism pathway
Organism: Psychrobacillus sp. AK 1817 (Prokaryotes > Bacteria > Bacilli > Psychrobacillus)
The steps and any description are KEGG's general ones. This genome's genes are matched to them by orthology.

[Reaction sequence 1 (genes listed for only part of it)]
1. GTP => Formamidopyrimidine nucleoside triphosphate. GTP + H2O <=> Formamidopyrimidine nucleoside triphosphate (R00428, EC 3.5.4.16). Catalysed by GTP cyclohydrolase IA: folE (D0S48_03695).
2. Formamidopyrimidine nucleoside triphosphate => 2,5-Diaminopyrimidine nucleoside triphosphate. Formamidopyrimidine nucleoside triphosphate + H2O <=> 2,5-Diaminopyrimidine nucleoside triphosphate + Formate (R05046, EC 3.5.4.16). Catalysed by GTP cyclohydrolase IA: folE.
3. 2,5-Diaminopyrimidine nucleoside triphosphate <=> 2,5-Diamino-6-(5'-triphosphoryl-3',4'-trihydroxy-2'-oxopentyl)-amino-4-oxopyrimidine (R05048, EC 3.5.4.16). Catalysed by GTP cyclohydrolase IA: folE.
4. 2,5-Diamino-6-(5'-triphosphoryl-3',4'-trihydroxy-2'-oxopentyl)-amino-4-oxopyrimidine => 7,8-Dihydroneopterin 3'-triphosphate. 7,8-Dihydroneopterin 3'-triphosphate + H2O <=> 2,5-Diamino-6-(5'-triphosphoryl-3',4'-trihydroxy-2'-oxopentyl)-amino-4-oxopyrimidine (R04639, EC 3.5.4.16). Catalysed by GTP cyclohydrolase IA: folE.
5. 7,8-Dihydroneopterin 3'-triphosphate => Dihydroneopterin phosphate. Reaction R04638. No gene is listed for this step.
6. Dihydroneopterin phosphate => 7,8-Dihydroneopterin. Reaction R04621. No gene is listed for this step.
7. 7,8-Dihydroneopterin => 6-(Hydroxymethyl)-7,8-dihydropterin. 7,8-Dihydroneopterin <=> Glycolaldehyde + 6-(Hydroxymethyl)-7,8-dihydropterin (R03504, EC 4.1.2.25). Catalysed by 7,8-dihydroneopterin aldolase/epimerase/oxygenase: folB (D0S48_11875).
8. 6-(Hydroxymethyl)-7,8-dihydropterin => 6-Hydroxymethyl-7,8-dihydropterin diphosphate. ATP + 6-(Hydroxymethyl)-7,8-dihydropterin <=> AMP + 6-Hydroxymethyl-7,8-dihydropterin diphosphate (R03503, EC 2.7.6.3). Catalysed by 2-amino-4-hydroxy-6-hydroxymethyldihydropteridine diphosphokinase: folK (D0S48_11870).
9. From the product of step 7: 6-(Hydroxymethyl)-7,8-dihydropterin => Dihydropteroate. 6-(Hydroxymethyl)-7,8-dihydropterin + 4-Aminobenzoate <=> Dihydropteroate + H2O (R03066, EC 2.5.1.15). Catalysed by dihydropteroate synthase: folP (D0S48_11880).
10. From the product of step 8: 6-Hydroxymethyl-7,8-dihydropterin diphosphate => Dihydropteroate. 6-Hydroxymethyl-7,8-dihydropterin diphosphate + 4-Aminobenzoate <=> Diphosphate + Dihydropteroate (R03067, EC 2.5.1.15). Catalysed by dihydropteroate synthase: folP.
11. Dihydropteroate => Dihydrofolate. ATP + Dihydropteroate + L-Glutamate <=> ADP + Orthophosphate + Dihydrofolate (R02237, EC 6.3.2.12, 6.3.2.17). Catalysed by dihydrofolate synthase / folylpolyglutamate synthase: D0S48_00200.
12. Dihydrofolate <=> Tetrahydrofolate. Tetrahydrofolate + NAD+ <=> Dihydrofolate + NADH + H+ (R00936, EC 1.5.1.3). Catalysed by dihydrofolate reductase: D0S48_03050. Alternatively: Tetrahydrofolate + NADP+ <=> Dihydrofolate + NADPH + H+ (R00939, EC 1.5.1.3). Catalysed by dihydrofolate reductase: D0S48_03050.

[Further reactions]
  GTP => 2,5-Diamino-6-(5-phospho-D-ribosylamino)pyrimidin-4(3H)-one. GTP + 4 H2O <=> Formate + 2,5-Diamino-6-(5-phospho-D-ribosylamino)pyrimidin-4(3H)-one + 2 Orthophosphate (R00425, EC 3.5.4.25). Catalysed by GTP cyclohydrolase II: D0S48_01695.
  7,8-Dihydroneopterin => 7,8-Dihydroxanthopterin. 7,8-Dihydroneopterin + Oxygen <=> 7,8-Dihydroxanthopterin + Formate + Glycolaldehyde (R11037, EC 1.13.11.81). Catalysed by 7,8-dihydroneopterin aldolase/epimerase/oxygenase: folB.
  7,8-Dihydroneopterin <=> 7,8-Dihydromonapterin (R11073, EC 5.1.99.8). Catalysed by 7,8-dihydroneopterin aldolase/epimerase/oxygenase: folB.
  Dihydrofolate <=> Folate. Dihydrofolate + NAD+ <=> Folate + NADH + H+ (R02235, EC 1.5.1.3). Catalysed by dihydrofolate reductase: D0S48_03050.
  Folate => Tetrahydrofolate. Tetrahydrofolate + 2 NAD+ <=> Folate + 2 NADH + 2 H+ (R00937, EC 1.5.1.3). Catalysed by dihydrofolate reductase: D0S48_03050.
  Tetrahydrofolate <=> THF-L-glutamate. ATP + Tetrahydrofolate + L-Glutamate <=> ADP + Orthophosphate + THF-L-glutamate (R00942, EC 6.3.2.17). Catalysed by dihydrofolate synthase / folylpolyglutamate synthase: D0S48_00200.
  Folate => Tetrahydrofolate. Tetrahydrofolate + 2 NADP+ <=> Folate + 2 NADPH + 2 H+ (R00940, EC 1.5.1.3). Catalysed by dihydrofolate reductase: D0S48_03050.
  Dihydrofolate <=> Folate. Dihydrofolate + NADP+ <=> Folate + NADPH + H+ (R02236, EC 1.5.1.3). Catalysed by dihydrofolate reductase: D0S48_03050.
  7,8-Dihydrobiopterin => Tetrahydrobiopterin. Tetrahydrobiopterin + NADP+ <=> 7,8-Dihydrobiopterin + NADPH + H+ (R11765, EC 1.5.1.3). Catalysed by dihydrofolate reductase: D0S48_03050.
  4-Amino-4-deoxychorismate => 4-Aminobenzoate. 4-Amino-4-deoxychorismate <=> 4-Aminobenzoate + Pyruvate (R05553, EC 4.1.3.38). Catalysed by 4-amino-4-deoxychorismate lyase: D0S48_11885.
  Chorismate => 4-Amino-4-deoxychorismate. Chorismate + 2 L-Glutamine + H2O <=> 4-Amino-4-deoxychorismate + 2 L-Glutamate + Ammonia (R12939, EC 2.6.1.123). Catalysed by 4-amino-4-deoxychorismate synthase (2-amino-4-deoxychorismate-forming) component II: D0S48_11890; 4-amino-4-deoxychorismate synthase (2-amino-4-deoxychorismate-forming) component I: D0S48_11895.
  THF-polyglutamate <=> THF-polyglutamate. ATP + THF-polyglutamate(n) + L-Glutamate <=> ADP + Orthophosphate + THF-polyglutamate(n+1) (R04241, EC 6.3.2.17). Catalysed by dihydrofolate synthase / folylpolyglutamate synthase: D0S48_00200.

Name of this pathway: Folate biosynthesis - Psychrobacillus sp. AK 1817
KEGG pathway psyh00790
Class: Metabolism > Metabolism of cofactors and vitamins
